Complex: Predicted complex CCNI-CDK5-CDK5R1-CNPPD1
Organism: Homo sapiens
Complex Portal accession: CPX-21788

Components:
- CDK5 (Cyclin-dependent kinase 5, UniProt Q00535)
- CCNI (Cyclin-I, UniProt Q14094)
- CDK5R1 (Cyclin-dependent kinase 5 activator 1, UniProt Q15078)
- CNPPD1 (Protein CNPPD1, UniProt Q9BV87)

hu.MAP: huMAP3_04468.1
Evidence: machine learning method evidence used in automatic assertion (ECO:0008004)